Protein biosynthesis > organelle machinery > plastidial ribosome > large ribosomal subunit proteome > component psRPL17
Gossypium hirsutum, MapMan bin assignment (PLAZA 5.0)

Identifier: 17.7.2.1.15
Parent bin: Protein biosynthesis > organelle machinery > plastidial ribosome > large ribosomal subunit proteome

Genes assigned to this bin (2):
- Gohir.A08G221638
- Gohir.D08G240100
